Lipoprotein biosynthesis (signal peptide cleavage) in Leptolyngbya iicbica LK

Class: Protein modification. Proteins placed by automatic annotation (unreviewed entries).

Other members. Genes: lspA (DYY88_04735, A0A4Q7EHP3)
